Riboflavin biosynthesis in Paramuribaculum intestinale

Class: Cofactor biosynthesis. Proteins placed by automatic annotation (unreviewed entries).

Sub-pathway: 2-hydroxy-3-oxobutyl phosphate from D-ribulose 5-phosphate
Step 1 of 1: 3,4-dihydroxy-2-butanone-4-phosphate synthase (EC 4.1.99.12); GTP cyclohydrolase II (EC 3.5.4.25). Genes: ribBA (C5O25_05790, A0A2V1IXP6)
  D-ribulose 5-phosphate = (2S)-2-hydroxy-3-oxobutyl phosphate + formate + H(+) [RHEA:18457]
  GTP + 4 H2O = 2,5-diamino-6-hydroxy-4-(5-phosphoribosylamino)-pyrimidine + formate + 2 phosphate + 3 H(+) [RHEA:23704]

Sub-pathway: 5-amino-6-(D-ribitylamino)uracil from GTP
Step 2 of 4: diaminohydroxyphosphoribosylaminopyrimidine deaminase (EC 3.5.4.26); 5-amino-6-(5-phosphoribosylamino)uracil reductase (EC 1.1.1.193). Genes: ribD (C5O25_03270, A0A2V1IZC7)
  2,5-diamino-6-hydroxy-4-(5-phosphoribosylamino)-pyrimidine + H2O + H(+) = 5-amino-6-(5-phospho-D-ribosylamino)uracil + NH4(+) [RHEA:21868]
  5-amino-6-(5-phospho-D-ribitylamino)uracil + NADP(+) = 5-amino-6-(5-phospho-D-ribosylamino)uracil + NADPH + H(+) [RHEA:17845]

Sub-pathway: riboflavin from 2-hydroxy-3-oxobutyl phosphate and 5-amino-6-(D-ribitylamino)uracil
Step 1 of 2: 6,7-dimethyl-8-ribityllumazine synthase (EC 2.5.1.78). Genes: ribH (C5O25_06795, A0A2V1IY62)
  (2S)-2-hydroxy-3-oxobutyl phosphate + 5-amino-6-(D-ribitylamino)uracil = 6,7-dimethyl-8-(1-D-ribityl)lumazine + phosphate + 2 H2O + H(+) [RHEA:26152]
